Tetrahydrofolate interconversion in Lodderomyces parapsilosis CDC317

Class: One-carbon metabolism. Proteins placed by automatic annotation (unreviewed entries).

Member: glycine hydroxymethyltransferase (EC 2.1.2.1). Genes: CPAR2_600480 (G8B4U3), CPAR2_703640 (G8BKT5)
  (6R)-5,10-methylene-5,6,7,8-tetrahydrofolate + glycine + H2O = (6S)-5,6,7,8-tetrahydrofolate + L-serine [RHEA:15481]
Member: methylenetetrahydrofolate dehydrogenase (NADP(+)) (EC 1.5.1.5); methenyltetrahydrofolate cyclohydrolase (EC 3.5.4.9); formate--tetrahydrofolate ligase (EC 6.3.4.3). Genes: MIS12 (CPAR2_800600, G8BBJ3)
  (6R)-5,10-methylene-5,6,7,8-tetrahydrofolate + NADP(+) = (6R)-5,10-methenyltetrahydrofolate + NADPH [RHEA:22812]
  (6R)-5,10-methenyltetrahydrofolate + H2O = (6R)-10-formyltetrahydrofolate + H(+) [RHEA:23700]
  (6S)-5,6,7,8-tetrahydrofolate + formate + ATP = (6R)-10-formyltetrahydrofolate + ADP + phosphate [RHEA:20221]
Member: methenyltetrahydrofolate cyclohydrolase (EC 3.5.4.9); methylenetetrahydrofolate dehydrogenase (NADP(+)) (EC 1.5.1.5); formate--tetrahydrofolate ligase (EC 6.3.4.3). Genes: CPAR2_204710 (G8BG44)
  (6R)-5,10-methenyltetrahydrofolate + H2O = (6R)-10-formyltetrahydrofolate + H(+) [RHEA:23700]
  (6R)-5,10-methylene-5,6,7,8-tetrahydrofolate + NADP(+) = (6R)-5,10-methenyltetrahydrofolate + NADPH [RHEA:22812]
  (6S)-5,6,7,8-tetrahydrofolate + formate + ATP = (6R)-10-formyltetrahydrofolate + ADP + phosphate [RHEA:20221]
Other members. Genes: CPAR2_102630 (G8B6Z3), CPAR2_404160 (G8BIZ7)
